Protein translocation > nucleus > nucleocytoplasmic transport > nuclear pore complex (NPC) > inner ring
Pisum sativum, MapMan bin assignment (PLAZA 5.0)

Identifier: 23.5.1.1.2
Parent bin: Protein translocation > nucleus > nucleocytoplasmic transport > nuclear pore complex (NPC)
Child terms with annotated genes: Protein translocation > nucleus > nucleocytoplasmic transport > nuclear pore complex (NPC) > inner ring > scaffold nucleoporin (NUP205) (1); Protein translocation > nucleus > nucleocytoplasmic transport > nuclear pore complex (NPC) > inner ring > scaffold nucleoporin (NUP188) (1); Protein translocation > nucleus > nucleocytoplasmic transport > nuclear pore complex (NPC) > inner ring > scaffold nucleoporin (NUP155) (1); Protein translocation > nucleus > nucleocytoplasmic transport > nuclear pore complex (NPC) > inner ring > scaffold nucleoporin (CPR5) (2)

Protein translocation > nucleus > nucleocytoplasmic transport > nuclear pore complex (NPC) > inner ring > scaffold nucleoporin (NUP205) (1):
Psat1g024680

Protein translocation > nucleus > nucleocytoplasmic transport > nuclear pore complex (NPC) > inner ring > scaffold nucleoporin (NUP188) (1):
Psat7g138160

Protein translocation > nucleus > nucleocytoplasmic transport > nuclear pore complex (NPC) > inner ring > scaffold nucleoporin (NUP155) (1):
Psat7g007960

Protein translocation > nucleus > nucleocytoplasmic transport > nuclear pore complex (NPC) > inner ring > scaffold nucleoporin (CPR5) (2):
Psat5g067160, Psat7g052040
